Organism: Agrilutibacter terrestris. Proteins placed by automatic annotation (unreviewed entries).

Member: glycerol-3-phosphate dehydrogenase [NAD(P)(+)] (EC 1.1.1.94); glycerol-3-phosphate dehydrogenase (NAD(+)) (EC 1.1.1.8). Genes: gpsA (H8B22_06780, A0A7H0G0S7)
  sn-glycerol 3-phosphate + NAD(+) = dihydroxyacetone phosphate + NADH + H(+) [RHEA:11092]
  sn-glycerol 3-phosphate + NADP(+) = dihydroxyacetone phosphate + NADPH + H(+) [RHEA:11096]

Pathway: glycerophospholipid metabolism (membrane lipid metabolism) in Agrilutibacter terrestris.
